L-ascorbate biosynthesis via UDP-alpha-D-glucuronate pathway in Pelecanoides urinatrix

Class: Cofactor biosynthesis. Proteins placed by automatic annotation (unreviewed entries).

Sub-pathway: L-ascorbate from UDP-alpha-D-glucuronate
Step 4 of 4: L-gulonolactone oxidase (EC 1.1.3.8). Genes: Gulo (PELURI_R01117, A0A7L3BLE5)
  L-gulono-1,4-lactone + O2 = L-ascorbate + H2O2 + H(+) [RHEA:32363]
